Pyridoxal 5'-phosphate salvage in Legionella massiliensis

Class: Cofactor metabolism. Proteins placed by automatic annotation (unreviewed entries).

Sub-pathway: pyridoxal 5'-phosphate from pyridoxine 5'-phosphate
Step 1 of 1: pyridoxal 5'-phosphate synthase (EC 1.4.3.5). Genes: pdxH_1 (BN59_00138, A0A078KVZ8)
  pyridoxine 5'-phosphate + O2 = pyridoxal 5'-phosphate + H2O2 [RHEA:15149]
  pyridoxamine 5'-phosphate + O2 + H2O = pyridoxal 5'-phosphate + H2O2 + NH4(+) [RHEA:15817]
